L-proline biosynthesis in Staphylococcus argensis

Class: Amino-acid biosynthesis. Proteins placed by automatic annotation (unreviewed entries).

Sub-pathway: L-proline from L-glutamate 5-semialdehyde
Step 1 of 1: pyrroline-5-carboxylate reductase (EC 1.5.1.2). Genes: proC (CD039_04585, A0A2K4FF99)
  L-proline + NADP(+) = (S)-1-pyrroline-5-carboxylate + NADPH + 2 H(+) [RHEA:14109]
  L-proline + NAD(+) = (S)-1-pyrroline-5-carboxylate + NADH + 2 H(+) [RHEA:14105]
